EMBL GEMs Helicobacter muridarum ST1: Sulfur metabolism
Organism: Helicobacter muridarum ST1
4 reactions and 1 gene.
The model file names no subsystems; reactions are grouped by the subsystem or pathway that their identifiers have in BiGG, VMH, KEGG or MetaCyc, so a group may be only a fragment of its pathway.

reaction | equation | compartment | EC | gene rule | PMID
FMNH2 dependent monooxygenase | Reduced FMN + O2 + Taurine -> Aminoacetaldehyde + FMN + H+ + H2O + Sulfite | cytosol | - | - | -
Aminoacetaldehyde oxidation | Aminoacetaldehyde + H2O + Nicotinamide adenine dinucleotide -> Glycine + 2 H+ + Nicotinamide adenine dinucleotide - reduced | cytosol | - | WP_034558493.1 | -
PAPSSH | H2O + 3'-Phosphoadenylyl sulfate -> 2 H+ + Adenosine 3',5'-bisphosphate + Sulfate | cytosol | 3.6.2.2 | - | -
Sulfite reductase (menaquinol) periplasmic | 3 Menaquinol 8 [cytosol] + 2 H+ [periplasm] + Sulfite [periplasm] -> 3 Menaquinone 8 [cytosol] + 3 H2O [periplasm] + Hydrogen sulfide [periplasm] | several | - | - | -